AGORA2 Erysipelatoclostridium ramosum ERR2221150, a genome-scale metabolic model of Erysipelatoclostridium ramosum ERR2221150: subsystems with one or two reactions

Aminobenzoate degradation
1. 4-Nitrophenyl phosphate phosphohydrolase (4NTPPH2), EC 3.1.3.1, 3.1.3.2, 3.1.3.41
   4-nitrophenyl phosphate(2-) + Water → proton + hydrogenphosphate + 4-Hydroxynitrobenzene, p-Nitrophenol  (cytosol)
   Genes: ERR2221150.contigs.RAST.CDS.642 or ERR2221150.contigs.RAST.CDS.1289

Fatty acid oxidation
1. Acetyl Coenzyme A Acp Transacylase (ACOATA), EC 2.3.1.38
   acyl carrier protein + Acetyl-CoA ⇌ Acetyl-ACP + Coenzyme A  (cytosol)
   Genes: ERR2221150.contigs.RAST.CDS.857 and ERR2221150.contigs.RAST.CDS.852
2. Malonyl Coenzyme A-Acp Transacylase (MCOATA), EC 2.3.1.85
   acyl carrier protein + Malonyl-CoA ⇌ Coenzyme A + Malonyl-[acyl-carrier protein]  (cytosol)
   Genes: ERR2221150.contigs.RAST.CDS.855

Phosphonate and phosphinate metabolism
1. 2 aminoethylphosphonate pyruvate transaminase (AEPPT), EC 2.6.1.37
   (2-Aminoethyl)phosphonate + Pyruvate → L-alanine + Phosphonoacetaldehyde  (cytosol)
   Genes: ERR2221150.contigs.RAST.CDS.137

Benzoate degradation
1. 4-carboxymuconolactone decarboxylase (CMLDC), EC 4.1.1.44
   2-Carboxy-2,5-dihydro-5-oxofuran-2-acetate + proton → 5-Oxo-4,5-dihydrofuran-2-acetate + Carbon dioxide  (cytosol)
   Genes: ERR2221150.contigs.RAST.CDS.2061 or ERR2221150.contigs.RAST.CDS.2060 or ERR2221150.contigs.RAST.CDS.2090

Nucleotide sugar metabolism
1. Glucose-1-Phosphate Thymidylyltransferase (G1PTT), EC 2.7.7.24
   dTTP + D-Glucose 1-phosphate + proton → dTDP-glucose(2-) + Diphosphate  (cytosol)
   Genes: ERR2221150.contigs.RAST.CDS.2523
2. DTDPglucose 4, 6-Dehydratase (TDPGDH), EC 4.2.1.46
   dTDP-glucose(2-) → dTDP-4-dehydro-6-deoxy-alpha-D-glucose(2-) + Water  (cytosol)
   Genes: ERR2221150.contigs.RAST.CDS.3072 or ERR2221150.contigs.RAST.CDS.2525

tRNA Charging
1. glutamyl-tRNA reductase (GLUTRR), EC 1.2.1.70
   L-Glutamyl-tRNA(Glu) + proton + Nicotinamide adenine dinucleotide phosphate - reduced → L-Glutamate 1-semialdehyde + Nicotinamide adenine dinucleotide phosphate + tRNA (Glu)  (cytosol)
   Genes: ERR2221150.contigs.RAST.CDS.1372
2. Glutamyl-tRNA synthetase (GLUTRS), EC 6.1.1.17
   ATP + L-glutamate + tRNA (Glu) → AMP + L-Glutamyl-tRNA(Glu) + Diphosphate  (cytosol)
   Genes: ERR2221150.contigs.RAST.CDS.2652 or ERR2221150.contigs.RAST.CDS.2030

Tetrahydrobiopterin metabolism
1. GTP Cyclohydrolase I (GTPCI), EC 3.5.4.16
   GTP + Water → 7,8-dihydroneopterin 3-triphosphate(4-) + Formate + proton  (cytosol)
   Genes: ERR2221150.contigs.RAST.CDS.3453

Miscellaneous
1. Carboxylic Acid Dissociation (H2CO3D), EC 4.2.1.1
   Carbon dioxide + Water ⇌ proton + Bicarbonate  (cytosol)
   Genes: ERR2221150.contigs.RAST.CDS.2720

Biosynthesis of siderophore group nonribosomal peptides
1. isochorismatase (ICHORT), EC 3.3.2.1
   Water + Isochorismate → 2,3-Dihydro-2,3-dihydroxybenzoate + Pyruvate  (cytosol)
   Genes: ERR2221150.contigs.RAST.CDS.2994

Propanoate metabolism
1. 2-Oxobutanoate formate lyase (OBTFL), EC 2.3.1.54
   2-Oxobutanoate + Coenzyme A → Formate + Propanoyl-CoA  (cytosol)
   Genes: ERR2221150.contigs.RAST.CDS.307 or ERR2221150.contigs.RAST.CDS.1501 or ERR2221150.contigs.RAST.CDS.816 or ERR2221150.contigs.RAST.CDS.1076 or ERR2221150.contigs.RAST.CDS.1921
2. Propionate kinase (PPAKr), EC 2.7.2.1
   ADP + Propanoyl phosphate ⇌ ATP + Propionate  (cytosol)
   Genes: ERR2221150.contigs.RAST.CDS.1805 or ERR2221150.contigs.RAST.CDS.1203

Aminophosphonate metabolism
1. phosphonoacetaldehyde hydrolase (PACTH), EC 3.11.1.1
   Water + Phosphonoacetaldehyde → Acetaldehyde + hydrogenphosphate  (cytosol)
   Genes: ERR2221150.contigs.RAST.CDS.136

Oxidative phosphorylation
1. Inorganic Diphosphatase (PPA), EC 3.6.1.1
   Water + Diphosphate → proton + 2 hydrogenphosphate  (cytosol)
   Genes: ERR2221150.contigs.RAST.CDS.2926 or ERR2221150.contigs.RAST.CDS.2698 or ERR2221150.contigs.RAST.CDS.2019

Lipopolysaccharide biosynthesis
1. dTDP-4-dehydrorhamnose reductase, reversible (TDPDRRr), EC 1.1.1.133
   dTDP-4-dehydro-6-deoxy-L-mannose(2-) + proton + Nicotinamide adenine dinucleotide phosphate - reduced ⇌ dTDP-L-rhamnose + Nicotinamide adenine dinucleotide phosphate  (cytosol)
   Genes: ERR2221150.contigs.RAST.CDS.3292 or ERR2221150.contigs.RAST.CDS.1570

ROS detoxification
1. hydrogen peroxide reductase (thioredoxin) (THIORDXi), EC 1.11.1.7
   Hydrogen peroxide + Reduced thioredoxin → 2 Water + Oxidized thioredoxin  (cytosol)
   Genes: ERR2221150.contigs.RAST.CDS.2293 or ERR2221150.contigs.RAST.CDS.2597

Sulfur metabolism
1. Thioredoxin reductase (EC 1.8.1.9) (TRDRr)
   proton + Nicotinamide adenine dinucleotide phosphate - reduced + Oxidized thioredoxin ⇌ Nicotinamide adenine dinucleotide phosphate + Reduced thioredoxin  (cytosol)
   Genes: ERR2221150.contigs.RAST.CDS.1367

Unassigned
1. ATP:(R)-Glycerate 3-Phosphotransferase Ec:2.7.1.31 (r0339)
   ATP + D-glycerate → 3-Phospho-D-glycerate + ADP + proton  (cytosol)
   Genes: ERR2221150.contigs.RAST.CDS.1827